Organism: Barnesiella intestinihominis YIT 11860
Category: Metabolite Pathway / Metabolic
Propagated by homology from SMP0000957

Summary:
Starting from L-threonine, this compound is deaminated through a threonine deaminase resulting in a hydrogen ion, a water molecule and a (2z)-2-aminobut-2-enoate. The latter compound then isomerizes to a 2-iminobutanoate, This compound then reacts spontaneously with hydrogen ion and a water molecule resulting in a ammonium and a 2-Ketobutyric acid. The latter compound interacts with CoA through a pyruvate formate-lyase / 2-ketobutyrate formate-lyase resulting in a formic acid and a propionyl-CoA. Propionyl-CoA can then be processed either into a 2-methylcitric acid or into a propanoyl phosphate. Propionyl-CoA interacts with oxalacetic acid and a water molecule through a 2-methylcitrate synthase resulting in a hydrogen ion, a CoA and a 2-Methylcitric acid.The latter compound is dehydrated through a 2-methylcitrate dehydratase resulting in a water molecule and cis-2-methylaconitate. The latter compound is then dehydrated by a bifunctional aconitate hydratase 2 and 2-methylisocitrate dehydratase resulting in a water molecule and methylisocitric acid. The latter compound is then processed by 2-methylisocitrate lyase resulting in a release of succinic acid and pyruvic acid. Succinic acid can then interact with a propionyl-CoA through a propionyl-CoA:succinate CoA transferase resulting in a propionic acid and a succinyl CoA. Succinyl-CoA is then isomerized through a methylmalonyl-CoA mutase resulting in a methylmalonyl-CoA. This compound is then decarboxylated through a methylmalonyl-CoA decarboxylase resulting in a release of Carbon dioxide and Propionyl-CoA. Propionyl-CoA interacts with a phosphate through a phosphate acetyltransferase / phosphate propionyltransferase resulting in a CoA and a propanoyl phosphate. Propionyl-CoA can react with a phosphate through a phosphate acetyltransferase / phosphate propionyltransferase resulting in a CoA and a propanoyl phosphate. The latter compound is then dephosphorylated through a ADP driven acetate kinase/propionate kinase protein complex resulting in an ATP and Propionic acid. Propionic acid can be processed by a reaction with CoA through a ATP-driven propionyl-CoA synthetase resulting in a pyrophosphate, an AMP and a propionyl-CoA.

Proteins:
Transporter; Membrane protein; 3-isopropylmalate dehydratase large subunit; Methylmalonyl-CoA mutase; Acetate kinase; Phosphate acetyltransferase; Cysteine synthase; Pyruvate dehydrogenase; Acetyl-coenzyme A synthetase

Genes in the diagram:
kdpA, HMPREF9448_00962, HMPREF9448_00889, HMPREF9448_01140, leuC, HMPREF9448_01073, HMPREF9448_01438, menB, HMPREF9448_02590, ackA, HMPREF9448_02128, HMPREF9448_01401, HMPREF9448_01376

Compounds and other labels in the diagram:
 (2Z)-2-aminobut-2-enoate; 2-iminobutanoate; 2-Ketobutyric acid; 2-Methylcitric acid; 4Fe-4S; Adenosine diphosphate; Adenosine monophosphate; Adenosine triphosphate; Adenosylcobalamin; Ammonium; Carbon dioxide; cis-2-Methylaconitate; Coenzyme A; Formic acid; Hydrogen Ion; L-Threonine; Magnesium; Methylisocitric acid; Methylmalonyl-CoA; Oxalacetic acid; Phosphate; propanoyl phosphate; Propionic acid; Propionyl-CoA; Protein; Pyrophosphate; Pyruvic acid; Succinate; Succinic acid; Succinyl-CoA; Water

Reactions among these elements:
1.  (2Z)-2-aminobut-2-enoate => 2-iminobutanoate
2. 2-iminobutanoate + Water + Hydrogen Ion => Ammonium + 2-Ketobutyric acid
3. Adenosine diphosphate + propanoyl phosphate => Adenosine triphosphate + Propionic acid; enzyme: acetate kinase
4. Succinyl-CoA => Methylmalonyl-CoA; enzyme: methylmalonyl-CoA mutase

Pathway: Propanoate Metabolism (SMP0645131)